Beta-ketoadipate pathway in Nocardioides immobilis

Class: Aromatic compound metabolism. Proteins placed by automatic annotation (unreviewed entries).

Sub-pathway: 5-oxo-4,5-dihydro-2-furylacetate from catechol
Step 3 of 3: muconolactone Delta-isomerase (EC 5.3.3.4). Genes: catC (D0Z08_16220, A0A417Y0J7)
  (S)-muconolactone = (4,5-dihydro-5-oxofuran-2-yl)-acetate [RHEA:12348]
